Pathway: RNA degradation - Rhodococcus globerulus
KEGG pathway rgo03018
Organism: Rhodococcus globerulus (Prokaryotes > Bacteria > Actinomycetota > Rhodococcus)
Derived from the reference map by orthology, which does not show that the pathway is active here.
Class: Genetic Information Processing > Folding, sorting and degradation

The correct processing, quality control and turnover of cellular RNA molecules are critical to many aspects in the expression of genetic information. In eukaryotes, two major pathways of mRNA decay exist and both pathways are initiated by poly(A) shortening of the mRNA. In the 5' to 3' pathway, this is followed by decapping which then permits the 5' to 3' exonucleolytic degradation of transcripts. In the 3' to 5' pathway, the exosome, a large multisubunit complex, plays a key role. The exosome exists in archaeal cells, too. In bacteria, endoribonuclease E, a key enzyme involved in RNA decay and processing, organizes a protein complex called degradosome. RNase E or R interacts with the phosphate-dependent exoribonuclease polynucleotide phosphorylase, DEAD-box helicases, and additional factors in the RNA-degrading complex.

[Genes]
* KYT97_26105: translation initiation factor IF-2 N-terminal domain-containing protein [K08300; EC 3.1.26.12]
* eno (KYT97_28665): phosphopyruvate hydratase [K01689; EC 4.2.1.11]
* KYT97_00805: polyribonucleotide nucleotidyltransferase [K00962; EC 2.7.7.8]
* KYT97_27620: DEAD/DEAH box helicase [K05592; EC 5.6.2.7]
* KYT97_26050: DEAD/DEAH box helicase [K03654; EC 5.6.2.4]
* rho (KYT97_26780): transcription termination factor Rho [K03628]
* KYT97_01215: ribonuclease J [K12574; EC 3.1.-.-]
* dnaK (KYT97_11815): molecular chaperone DnaK [K04043]
* groL (KYT97_08985): chaperonin GroEL [K04077; EC 5.6.1.7]
* groL (KYT97_10975): chaperonin GroEL [K04077; EC 5.6.1.7]
* KYT97_00010: RNA degradosome polyphosphate kinase [K00937; EC 2.7.4.1]
* ppk2 (KYT97_02710): polyphosphate kinase 2 [K22468; EC 2.7.4.34]
* ppk2 (KYT97_10920): polyphosphate kinase 2 [K22468; EC 2.7.4.34]
* ppk2 (KYT97_29940): polyphosphate kinase 2 [K22468; EC 2.7.4.34]
* KYT97_19365: CCA tRNA nucleotidyltransferase [K00974; EC 2.7.7.72, 3.1.3.-, 3.1.4.-]
